Organism: Ornithinimicrobium avium. Proteins placed by automatic annotation (unreviewed entries).

Sub-pathway: L-valine from pyruvate
Step 1 of 4: acetolactate synthase (EC 2.2.1.6). Genes: DV701_08970 (A0A345NMI3), ilvN (DV701_08965, A0A345NSK9)
  2 pyruvate + H(+) = (2S)-2-acetolactate + CO2 [RHEA:25249]
Step 2 of 4: ketol-acid reductoisomerase (NADP(+)) (EC 1.1.1.86); ketol-acid reductoisomerase [NAD(P)(+)] (EC 1.1.1.383). Genes: ilvC (DV701_08960, A0A345NMI2)
  (2R)-2,3-dihydroxy-3-methylbutanoate + NADP(+) = (2S)-2-acetolactate + NADPH + H(+) [RHEA:22068]
  (2R,3R)-2,3-dihydroxy-3-methylpentanoate + NADP(+) = (S)-2-ethyl-2-hydroxy-3-oxobutanoate + NADPH + H(+) [RHEA:13493]
Step 3 of 4: dihydroxy-acid dehydratase (EC 4.2.1.9). Genes: ilvD (DV701_08955, A0A345NMI1)
  (2R,3R)-2,3-dihydroxy-3-methylpentanoate = (S)-3-methyl-2-oxopentanoate + H2O [RHEA:27694]
  (2R)-2,3-dihydroxy-3-methylbutanoate = 3-methyl-2-oxobutanoate + H2O [RHEA:24809]
Step 4 of 4: branched-chain-amino-acid transaminase (EC 2.6.1.42). Genes: DV701_07950 (A0A345NM13)
  L-leucine + 2-oxoglutarate = 4-methyl-2-oxopentanoate + L-glutamate [RHEA:18321]
  L-isoleucine + 2-oxoglutarate = (S)-3-methyl-2-oxopentanoate + L-glutamate [RHEA:24801]
  L-valine + 2-oxoglutarate = 3-methyl-2-oxobutanoate + L-glutamate [RHEA:24813]

Not placed at a step:
Other members. Genes: DV701_07955 (A0A345NM14)

Pathway: L-valine biosynthesis (amino-acid biosynthesis) in Ornithinimicrobium avium.
